Organism: Saitozyma podzolica. Proteins placed by automatic annotation (unreviewed entries).

Sub-pathway: sulfite from sulfate
Step 1 of 3: sulfate adenylyltransferase (EC 2.7.7.4); adenylyl-sulfate kinase (EC 2.7.1.25). Genes: MET3 (EHS25_009217, A0A427YLB8)
  sulfate + ATP + H(+) = adenosine 5'-phosphosulfate + diphosphate [RHEA:18133]
  adenosine 5'-phosphosulfate + ATP = 3'-phosphoadenylyl sulfate + ADP + H(+) [RHEA:24152]
Step 2 of 3: adenylyl-sulfate kinase (EC 2.7.1.25). Genes: MET14 (EHS25_002963, A0A427YC78)
  adenosine 5'-phosphosulfate + ATP = 3'-phosphoadenylyl sulfate + ADP + H(+) [RHEA:24152]

Pathway: hydrogen sulfide biosynthesis (sulfur metabolism) in Saitozyma podzolica.
